A KEGG organism pathway
Organism: Slackia heliotrinireducens (Prokaryotes > Bacteria > Actinomycetota > Slackia)
Genes are placed on KEGG's reference pathway by orthology. The organism may not use every step.

## Genes
  Shel_10450: Excinuclease ABC subunit A [K03701]
  Shel_19390: Excinuclease ATPase subunit [K03701]
  Shel_19950: Excinuclease ABC subunit B [K03702]
  Shel_10610: excinuclease ABC, C subunit [K03703]
  Shel_05840: DNA/RNA helicase, superfamily I [K03657; EC 5.6.2.4]
  Shel_06110: DNA/RNA helicase, superfamily I [K03657; EC 5.6.2.4]
  Shel_16340: DNA/RNA helicase, superfamily I [K03657; EC 5.6.2.4]
  Shel_22720: hypothetical protein [K03657; EC 5.6.2.4]
  Shel_22770: hypothetical protein [K03657; EC 5.6.2.4]
  Shel_12990: DNA polymerase I [K02335; EC 2.7.7.7]
  Shel_26670: DNA ligase, NAD-dependent [K01972; EC 6.5.1.2]

This pathway is Nucleotide excision repair - Slackia heliotrinireducens.
KEGG pathway shi03420
Class: Genetic Information Processing > Replication and repair

Nucleotide excision repair (NER) is a mechanism to recognize and repair bulky DNA damage caused by compounds, environmental carcinogens, and exposure to UV-light. In humans hereditary defects in the NER pathway are linked to at least three diseases: xeroderma pigmentosum (XP), Cockayne syndrome (CS), and trichothiodystrophy (TTD). The repair of damaged DNA involves at least 30 polypeptides within two different sub-pathways of NER known as transcription-coupled repair (TCR-NER) and global genome repair (GGR-NER). TCR refers to the expedited repair of lesions located in the actively transcribed strand of genes by RNA polymerase II (RNAP II). In GGR-NER the first step of damage recognition involves XPC-hHR23B complex together with XPE complex (in prokaryotes, uvrAB complex). The following steps of GGR-NER and TCR-NER are similar.
